A KEGG organism pathway
Organism: Acidobacterium capsulatum (Prokaryotes > Bacteria > Acidobacteriota > Acidobacterium)
Genes are placed on KEGG's reference pathway by orthology. The organism may not use every step.

Reaction sequence 1
(1) L-Serine <=> O-Acetyl-L-serine. L-Serine + Acetyl-CoA <=> O-Acetyl-L-serine + CoA (R00586, EC 2.3.1.30). Catalysed by serine O-acetyltransferase: cysE (ACP_2728).
(2) O-Acetyl-L-serine + Hydrogen sulfide => L-Cysteine. O-Acetyl-L-serine + Hydrogen sulfide <=> L-Cysteine + Acetate (R00897, EC 2.5.1.47). Catalysed by cysteine synthase: cysK2 (ACP_2729).

Reaction sequence 2 (genes listed for only part of it)
(1) L-Aspartate => 4-Phospho-L-aspartate. ATP + L-Aspartate <=> ADP + 4-Phospho-L-aspartate (R00480, EC 2.7.2.4). Catalysed by aspartate kinase: ACP_1464.
(2) 4-Phospho-L-aspartate => L-Aspartate 4-semialdehyde. L-Aspartate 4-semialdehyde + Orthophosphate + NADP+ <=> 4-Phospho-L-aspartate + NADPH + H+ (R02291, EC 1.2.1.11). Catalysed by aspartate-semialdehyde dehydrogenase: ACP_1016, asd (ACP_1463).
(3) L-Aspartate 4-semialdehyde <=> L-Homoserine. L-Homoserine + NAD+ <=> L-Aspartate 4-semialdehyde + NADH + H+ (R01773, EC 1.1.1.3). Catalysed by homoserine dehydrogenase: ACP_0317. Alternatively: L-Homoserine + NADP+ <=> L-Aspartate 4-semialdehyde + NADPH + H+ (R01775, EC 1.1.1.3). Catalysed by homoserine dehydrogenase: ACP_0317.
(4) L-Homoserine <=> O-Succinyl-L-homoserine. Reaction R01777. No gene is listed for this step.
(5) O-Succinyl-L-homoserine => L-Cystathionine. Reaction R03260. No gene is listed for this step.
(6) From the product of step 3: L-Homoserine => O-Phospho-L-homoserine. ATP + L-Homoserine <=> ADP + O-Phospho-L-homoserine (R01771, EC 2.7.1.39). Catalysed by homoserine kinase: thrB (ACP_0229).
(7) O-Phospho-L-homoserine => L-Cystathionine. Reaction R13363. No gene is listed for this step.
(8) L-Cystathionine => L-Homocysteine. Reaction R01286. No gene is listed for this step.
(9) L-Homocysteine => L-Methionine. 5-Methyltetrahydrofolate + L-Homocysteine <=> Tetrahydrofolate + L-Methionine (R00946, EC 2.1.1.13). Catalysed by 5-methyltetrahydrofolate--homocysteine methyltransferase: metH (ACP_3337); methionine synthase / methylenetetrahydrofolate reductase (NADH): ACP_1004. Alternatively: 5-Methyltetrahydropteroyltri-L-glutamate + L-Homocysteine <=> Tetrahydropteroyltri-L-glutamate + L-Methionine (R04405, EC 2.1.1.14). Catalysed by 5-methyltetrahydropteroyltriglutamate--homocysteine methyltransferase: metE (ACP_2931).

Reaction sequence 3 (genes listed for only part of it)
(1) L-Methionine => S-Adenosyl-L-methionine. Orthophosphate + Diphosphate + S-Adenosyl-L-methionine <=> ATP + L-Methionine + H2O (R00177, EC 2.5.1.6). Catalysed by S-adenosylmethionine synthetase: metK (ACP_1783).
(2) S-Adenosyl-L-methionine => S-Adenosyl-L-homocysteine. Reaction R04858. No gene is listed for this step.
(3) S-Adenosyl-L-homocysteine => L-Homocysteine. S-Adenosyl-L-homocysteine + H2O <=> Adenosine + L-Homocysteine (R00192, EC 3.13.2.1). Catalysed by adenosylhomocysteinase: ahcY (ACP_2455).
(4) L-Serine + L-Homocysteine => L-Cystathionine. Reaction R01290. No gene is listed for this step.

Further reactions
  5'-Methylthioadenosine => S-Methyl-5-thio-D-ribose 1-phosphate. 5'-Methylthioadenosine + Orthophosphate <=> Adenine + S-Methyl-5-thio-D-ribose 1-phosphate (R01402, EC 2.4.2.28). Catalysed by 5'-methylthioadenosine phosphorylase: mtaP (ACP_3357); purine-nucleoside/S-methyl-5'-thioadenosine phosphorylase / adenosine deaminase: ACP_1585.
  S-Methyl-5-thio-D-ribose 1-phosphate <=> S-Methyl-5-thio-D-ribulose 1-phosphate (R04420, EC 5.3.1.23). Catalysed by methylthioribose-1-phosphate isomerase: mtnA (ACP_0311).
  L-Homocysteine => L-Methionine. S-Methyl-L-methionine + L-Homocysteine <=> 2 L-Methionine (R11063, EC 2.1.1.10). Catalysed by homocysteine S-methyltransferase: ACP_1392.
  2-Oxobutanoate <=> (S)-2-Aminobutanoate. (S)-2-Aminobutanoate + 2-Oxoglutarate <=> 2-Oxobutanoate + L-Glutamate (R10991, EC 2.6.1.42). Catalysed by branched-chain amino acid aminotransferase: ilvE (ACP_2474).
  3-Sulfino-L-alanine => 3-Sulfinylpyruvate. 3-Sulfino-L-alanine + 2-Oxoglutarate <=> 3-Sulfinylpyruvate + L-Glutamate (R02619, EC 2.6.1.1). Catalysed by aspartate aminotransferase: aspC (ACP_2334), ACP_3309.
  L-Cysteine <=> Mercaptopyruvate. L-Cysteine + 2-Oxoglutarate <=> Mercaptopyruvate + Glutamate (R00896, EC 2.6.1.1). Catalysed by aspartate aminotransferase: aspC, ACP_3309.
  L-Cysteate <=> 3-Sulfopyruvate. L-Cysteate + 2-Oxoglutarate <=> 3-Sulfopyruvate + L-Glutamate (R02433, EC 2.6.1.1). Catalysed by aspartate aminotransferase: aspC, ACP_3309.
  L-Serine => Dehydroalanine. L-Serine <=> Dehydroalanine + H2O (R00590, EC 4.3.1.17). Catalysed by L-serine dehydratase: sdaA (ACP_2311).
  3-Phosphonooxypyruvate <=> 3-Phospho-D-glycerate. 3-Phospho-D-glycerate + NAD+ <=> 3-Phosphonooxypyruvate + NADH + H+ (R01513, EC 1.1.1.95). Catalysed by D-3-phosphoglycerate dehydrogenase / 2-oxoglutarate reductase: serA (ACP_2392).
  O-Phospho-L-serine => L-Cysteine. O-Phospho-L-serine + Hydrogen sulfide <=> L-Cysteine + Orthophosphate (R07274, EC 2.5.1.47). Catalysed by cysteine synthase: cysK2.
  O-Acetyl-L-serine => S-Sulfo-L-cysteine. O-Acetyl-L-serine + Thiosulfate <=> S-Sulfo-L-cysteine + Acetate (R03132, EC 2.5.1.144). Catalysed by S-sulfo-L-cysteine synthase (O-acetyl-L-serine-dependent): ACP_2892.
  (2R)-3-Sulfolactate <=> 3-Sulfopyruvate. (2R)-3-Sulfolactate + NAD+ <=> 3-Sulfopyruvate + NADH + H+ (R07136, EC 1.1.1.37). Catalysed by malate dehydrogenase: mdh (ACP_0090).

Name of this pathway: Cysteine and methionine metabolism - Acidobacterium capsulatum
KEGG pathway aca00270
Class: Metabolism > Amino acid metabolism

Modules complete in this genome
  Cysteine biosynthesis, serine => cysteine (M00021)
